MapMan bin: Amino acid metabolism > biosynthesis > aspartate family > aspartate-derived amino acids > isoleucine > dihydroxy-acid dehydratase
Species: Cyanidioschyzon merolae
Database: MapMan bin assignment (Mercator4 X4, Ensembl Plants 39)
Identifier: 4.1.2.2.8.5
Parent bin: Amino acid metabolism > biosynthesis > aspartate family > aspartate-derived amino acids > isoleucine

Genes assigned to this bin (1):
- CYME_CMI142C (dihydroxy-acid dehydratase)
